Organism: Arabidopsis thaliana
Source: MapMan bin assignment (MapMan store resource 532)

Genes assigned to this bin (1):
- AT4G16800 (ATP-dependent caseinolytic (Clp) protease/crotonase family protein)

MapMan bin: Amino acid metabolism > amino acid degradation > branched-chain amino acids > leucine > methylglutaconyl-CoA hydratase
Identifier: 4.6.7.5.3
Parent bin: Amino acid metabolism > amino acid degradation > branched-chain amino acids > leucine
